Organism: Populus trichocarpa
Source: MapMan bin assignment (PLAZA 5.0)

Genes assigned to this bin (1):
- LOC18094027 (8-amino-7-oxononanoate synthase)

MapMan bin: Coenzyme metabolism > biotin biosynthesis > 7-keto-8-aminopelargonic acid (KAPA) synthase
Identifier: 7.6.1
Parent bin: Coenzyme metabolism > biotin biosynthesis
